Protein biosynthesis > ribosome biogenesis > large ribosomal subunit (LSU) > LSU processome > pre-60S ribosomal subunit nuclear assembly > PES-BOP1-WDR12 (PeBoW) complex > component WDR12
Olea europaea, MapMan bin assignment (PLAZA 5.0)

Identifier: 17.1.2.2.1.10.3
Parent bin: Protein biosynthesis > ribosome biogenesis > large ribosomal subunit (LSU) > LSU processome > pre-60S ribosomal subunit nuclear assembly > PES-BOP1-WDR12 (PeBoW) complex

Genes assigned to this bin (1):
- Oeu007065.1
